Organism: Mycolicibacterium austroafricanum. Proteins placed by automatic annotation (unreviewed entries).

Sub-pathway: UDP-N-acetyl-alpha-D-glucosamine from N-acetyl-alpha-D-glucosamine 1-phosphate
Step 1 of 1: UDP-N-acetylglucosamine diphosphorylase (EC 2.7.7.23); glucosamine-1-phosphate N-acetyltransferase (EC 2.3.1.157). Genes: glmU (AELLOGFF_01701, A0A5S9R8A5)
  N-acetyl-alpha-D-glucosamine 1-phosphate + UTP + H(+) = UDP-N-acetyl-alpha-D-glucosamine + diphosphate [RHEA:13509]
  alpha-D-glucosamine 1-phosphate + acetyl-CoA = N-acetyl-alpha-D-glucosamine 1-phosphate + CoA + H(+) [RHEA:13725]

Pathway: UDP-N-acetyl-alpha-D-glucosamine biosynthesis (nucleotide-sugar biosynthesis) in Mycolicibacterium austroafricanum.
